EMBL GEMs Mycobacterium intracellulare ATCC 13950: Valine, leucine, and isoleucine metabolism
Organism: Mycobacterium intracellulare ATCC 13950
14 reactions and 14 genes.
The model file names no subsystems; reactions are grouped by the subsystem or pathway that their identifiers have in BiGG, VMH, KEGG or MetaCyc, so a group may be only a fragment of its pathway.

reaction | equation | compartment | EC | gene rule | PMID
ACLS: Acetolactate synthase | H+ + 2 Pyruvate → (S)-2-Acetolactate + CO2 | cytosol | 2.2.1.6 | OCU_RS49355 or (ilvN and WP_008259036.1) or (ilvN and OCU_RS38180) or (ilvN and OCU_RS27755) | -
DHAD1: Dihydroxy-acid dehydratase (2,3-dihydroxy-3-methylbutanoate) | (R)-2,3-Dihydroxy-3-methylbutanoate → 3-Methyl-2-oxobutanoate + H2O | cytosol | 4.2.1.9 | OCU_RS30915 or ilvD | -
IPPS: 2-isopropylmalate synthase | 3-Methyl-2-oxobutanoate + Acetyl-CoA + H2O → 3-Carboxy-3-hydroxy-4-methylpentanoate + CoA + H+ | cytosol | 2.3.3.13 | leuA | -
IPPMIb: 2-isopropylmalate hydratase | 2-Isopropylmaleate + H2O ⇌ 3-Carboxy-3-hydroxy-4-methylpentanoate | cytosol | 4.2.1.33 | leuD and leuC | -
VALTA: Valine transaminase | 2-Oxoglutarate + L-Valine ⇌ 3-Methyl-2-oxobutanoate + L-Glutamate | cytosol | 2.6.1.6 | OCU_RS35960 | -
ILETA: Isoleucine transaminase | 2-Oxoglutarate + L-Isoleucine ⇌ (S)-3-Methyl-2-oxopentanoate + L-Glutamate | cytosol | 2.6.1.42 | OCU_RS35960 | -
LEUTA: Leucine transaminase | 2-Oxoglutarate + L-Leucine ⇌ 4-Methyl-2-oxopentanoate + L-Glutamate | cytosol | 2.6.1.67 | OCU_RS35960 | -
IPMD: 3-isopropylmalate dehydrogenase | 3-Carboxy-2-hydroxy-4-methylpentanoate + NAD+ → 3-Carboxy-4-methyl-2-oxopentanoate + H+ + NADH | cytosol | 1.1.1.85 | OCU_RS42800 | -
OMCDC: 2-Oxo-4-methyl-3-carboxypentanoate decarboxylation | 3-Carboxy-4-methyl-2-oxopentanoate + H+ → 4-Methyl-2-oxopentanoate + CO2 | cytosol | 1.1.1.85 | none (spontaneous) | -
IPPMIa: 3-isopropylmalate dehydratase | 3-Carboxy-2-hydroxy-4-methylpentanoate ⇌ 2-Isopropylmaleate + H2O | cytosol | 4.2.1.33 | leuD and leuC | -
THRD_L: L-threonine deaminase | L-Threonine → 2-Oxobutanoate + Ammonium | cytosol | 4.3.1.19 | ilvA | -
ACHBS: 2-aceto-2-hydroxybutanoate synthase | 2-Oxobutanoate + H+ + Pyruvate → (S)-2-Aceto-2-hydroxybutanoate + CO2 | cytosol | 2.2.1.6 | OCU_RS49355 | -
KARA2: Ketol-acid reductoisomerase (2-Acetolactate) | (S)-2-Aceto-2-hydroxybutanoate + H+ + NADPH ⇌ (R)-2,3-Dihydroxy-3-methylpentanoate + NADP+ | cytosol | 1.1.1.86 | ilvC | -
DHAD2: Dihydroxy-acid dehydratase (2,3-dihydroxy-3-methylpentanoate) | (R)-2,3-Dihydroxy-3-methylpentanoate → (S)-3-Methyl-2-oxopentanoate + H2O | cytosol | 4.2.1.9 | OCU_RS30915 | -

Genes: OCU_RS49355, ilvN, WP_008259036.1, OCU_RS38180, OCU_RS27755, OCU_RS30915, ilvD, OCU_RS35960, OCU_RS42800, leuD, leuC, leuA, ilvC, ilvA